A KEGG organism pathway
Organism: Pelagerythrobacter marensis (Prokaryotes > Bacteria > Alphaproteobacteria > Pelagerythrobacter)
The steps and any description are KEGG's general ones. This genome's genes are matched to them by orthology.

Reactions:
  L-Tryptophan => L-Formylkynurenine. L-Tryptophan + Oxygen <=> L-Formylkynurenine (R00678, EC 1.13.11.11, 1.13.11.52). Catalysed by tryptophan 2,3-dioxygenase: AM2010_2033; indoleamine 2,3-dioxygenase: AM2010_904.
  3-Hydroxy-L-kynurenine => 3-Hydroxyanthranilate. 3-Hydroxy-L-kynurenine + H2O <=> 3-Hydroxyanthranilate + L-Alanine (R02668, EC 3.7.1.3). Catalysed by kynureninase: AM2010_2032.
  3-Hydroxyanthranilate => Cinnavalininate. 2 3-Hydroxyanthranilate + 4 Oxygen <=> Cinnavalininate + 2 Superoxide + 2 Hydrogen peroxide + 2 H+ (R02670, EC 1.11.1.21, 1.11.1.6). Catalysed by catalase: AM2010_298; catalase-peroxidase: AM2010_1957.
  (Indol-3-yl)acetamide => Indole-3-acetate. (Indol-3-yl)acetamide + H2O <=> Indole-3-acetate + Ammonia (R03096, EC 3.5.1.4). Catalysed by amidase: AM2010_533.
  L-Formylkynurenine => Formylanthranilate. L-Formylkynurenine + H2O <=> Formylanthranilate + L-Alanine (R03936, EC 3.7.1.3). Catalysed by kynureninase: AM2010_2032.
  L-Kynurenine => Anthranilate. L-Kynurenine + H2O <=> Anthranilate + L-Alanine (R00987, EC 3.7.1.3). Catalysed by kynureninase: AM2010_2032.
  2-Oxoadipate => Glutaryl-CoA. 2-Oxoadipate + CoA + NAD+ <=> Glutaryl-CoA + CO2 + NADH + H+ (R01933, EC 1.2.1.-). Catalysed by dihydrolipoyl dehydrogenase: AM2010_925, AM2010_535; 2-oxoglutarate dehydrogenase E2 component (dihydrolipoamide succinyltransferase): AM2010_537.
  Glutaryl-CoA => Crotonoyl-CoA. Glutaryl-CoA + Electron-transferring flavoprotein <=> Crotonoyl-CoA + Reduced electron-transferring flavoprotein + CO2 (R02488, EC 1.3.8.6). Catalysed by glutaryl-CoA dehydrogenase: AM2010_1865, AM2010_2423, AM2010_1810.
  Crotonoyl-CoA => (S)-3-Hydroxybutanoyl-CoA. (S)-3-Hydroxybutanoyl-CoA <=> Crotonoyl-CoA + H2O (R03026, EC 4.2.1.17). Catalysed by enoyl-CoA hydratase: AM2010_2559.
  Acetoacetyl-CoA => Acetyl-CoA. 2 Acetyl-CoA <=> CoA + Acetoacetyl-CoA (R00238, EC 2.3.1.9). Catalysed by acetyl-CoA C-acetyltransferase: AM2010_1618, AM2010_2544, AM2010_2638, AM2010_2446, AM2010_2586, AM2010_2587, AM2010_376, AM2010_1311.
  5-Hydroxy-L-tryptophan => 5-Hydroxy-N-formylkynurenine. 5-Hydroxy-L-tryptophan + Oxygen <=> 5-Hydroxy-N-formylkynurenine (R02702, EC 1.13.11.52). Catalysed by indoleamine 2,3-dioxygenase: AM2010_904.
  Serotonin => Formyl-5-hydroxykynurenamine. Serotonin + Oxygen <=> Formyl-5-hydroxykynurenamine (R02909, EC 1.13.11.52). Catalysed by indoleamine 2,3-dioxygenase: AM2010_904.
  Melatonin => Formyl-N-acetyl-5-methoxykynurenamine. Melatonin + Oxygen <=> Formyl-N-acetyl-5-methoxykynurenamine (R03628, EC 1.13.11.52). Catalysed by indoleamine 2,3-dioxygenase: AM2010_904.

This pathway is Tryptophan metabolism - Pelagerythrobacter marensis.
KEGG pathway amx00380
Class: Metabolism > Amino acid metabolism
